Pathway: Fatty acid degradation - Sinorhizobium sojae
KEGG pathway esj00071
Organism: Sinorhizobium sojae (Prokaryotes > Bacteria > Alphaproteobacteria > Sinorhizobium)
Derived from the reference map by orthology, which does not show that the pathway is active here.
Class: Metabolism > Lipid metabolism

beta-Oxidation (module M00087, complete in this genome)
Step 1: Palmitoyl-CoA => trans-Hexadec-2-enoyl-CoA. Palmitoyl-CoA + FAD <=> trans-Hexadec-2-enoyl-CoA + FADH2 (R01279, EC 1.3.8.7, 1.3.99.-). Catalysed by acyl-CoA dehydrogenase: SJ05684_c23140; acyl-CoA dehydrogenase: SJ05684_b46730.
Step 2: trans-Hexadec-2-enoyl-CoA <=> (S)-3-Hydroxyhexadecanoyl-CoA. (S)-3-Hydroxyhexadecanoyl-CoA <=> trans-Hexadec-2-enoyl-CoA + H2O (R04738, EC 4.2.1.17). Catalysed by enoyl-CoA hydratase: SJ05684_c37040; 3-hydroxyacyl-CoA dehydrogenase / enoyl-CoA hydratase / 3-hydroxybutyryl-CoA epimerase: SJ05684_b46710, SJ05684_c01390.
Step 3: (S)-3-Hydroxyhexadecanoyl-CoA <=> 3-Oxopalmitoyl-CoA. (S)-3-Hydroxyhexadecanoyl-CoA + NAD+ <=> 3-Oxopalmitoyl-CoA + NADH + H+ (R04737, EC 1.1.1.35). Catalysed by 3-hydroxyacyl-CoA dehydrogenase / enoyl-CoA hydratase / 3-hydroxybutyryl-CoA epimerase: SJ05684_b46710, SJ05684_c01390; 3-hydroxyacyl-CoA dehydrogenase: SJ05684_b43550, SJ05684_b47400.
Step 4: 3-Oxopalmitoyl-CoA <=> Tetradecanoyl-CoA + Acetyl-CoA. Tetradecanoyl-CoA + Acetyl-CoA <=> CoA + 3-Oxopalmitoyl-CoA (R03991, EC 2.3.1.16). Catalysed by acetyl-CoA acyltransferase: SJ05684_b43650.
Step 5: Tetradecanoyl-CoA => trans-Tetradec-2-enoyl-CoA. Tetradecanoyl-CoA + FAD <=> trans-Tetradec-2-enoyl-CoA + FADH2 (R03990, EC 1.3.8.7, 1.3.99.-). Catalysed by acyl-CoA dehydrogenase: SJ05684_c23140; acyl-CoA dehydrogenase: SJ05684_b46730.
Step 6: trans-Tetradec-2-enoyl-CoA <=> (S)-3-Hydroxytetradecanoyl-CoA. (S)-3-Hydroxytetradecanoyl-CoA <=> trans-Tetradec-2-enoyl-CoA + H2O (R04740, EC 4.2.1.17). Catalysed by enoyl-CoA hydratase: SJ05684_c37040; 3-hydroxyacyl-CoA dehydrogenase / enoyl-CoA hydratase / 3-hydroxybutyryl-CoA epimerase: SJ05684_b46710, SJ05684_c01390.
Step 7: (S)-3-Hydroxytetradecanoyl-CoA <=> 3-Oxotetradecanoyl-CoA. (S)-3-Hydroxytetradecanoyl-CoA + NAD+ <=> 3-Oxotetradecanoyl-CoA + NADH (R04739, EC 1.1.1.35). Catalysed by 3-hydroxyacyl-CoA dehydrogenase / enoyl-CoA hydratase / 3-hydroxybutyryl-CoA epimerase: SJ05684_b46710, SJ05684_c01390; 3-hydroxyacyl-CoA dehydrogenase: SJ05684_b43550, SJ05684_b47400.
Step 8: 3-Oxotetradecanoyl-CoA <=> Lauroyl-CoA + Acetyl-CoA. Lauroyl-CoA + Acetyl-CoA <=> CoA + 3-Oxotetradecanoyl-CoA (R03858, EC 2.3.1.16). Catalysed by acetyl-CoA acyltransferase: SJ05684_b43650.
Step 9: Lauroyl-CoA => 2-trans-Dodecenoyl-CoA. Lauroyl-CoA + FAD <=> 2-trans-Dodecenoyl-CoA + FADH2 (R03857, EC 1.3.8.7, 1.3.99.-). Catalysed by acyl-CoA dehydrogenase: SJ05684_c23140; acyl-CoA dehydrogenase: SJ05684_b46730.
Step 10: 2-trans-Dodecenoyl-CoA <=> (S)-3-Hydroxydodecanoyl-CoA. (S)-3-Hydroxydodecanoyl-CoA <=> 2-trans-Dodecenoyl-CoA + H2O (R04170, EC 4.2.1.17). Catalysed by enoyl-CoA hydratase: SJ05684_c37040; 3-hydroxyacyl-CoA dehydrogenase / enoyl-CoA hydratase / 3-hydroxybutyryl-CoA epimerase: SJ05684_b46710, SJ05684_c01390.
Step 11: (S)-3-Hydroxydodecanoyl-CoA <=> 3-Oxododecanoyl-CoA. (S)-3-Hydroxydodecanoyl-CoA + NAD+ <=> 3-Oxododecanoyl-CoA + NADH + H+ (R04741, EC 1.1.1.35). Catalysed by 3-hydroxyacyl-CoA dehydrogenase / enoyl-CoA hydratase / 3-hydroxybutyryl-CoA epimerase: SJ05684_b46710, SJ05684_c01390; 3-hydroxyacyl-CoA dehydrogenase: SJ05684_b43550, SJ05684_b47400.
Step 12: 3-Oxododecanoyl-CoA <=> Decanoyl-CoA + Acetyl-CoA. Decanoyl-CoA + Acetyl-CoA <=> CoA + 3-Oxododecanoyl-CoA (R04742, EC 2.3.1.16). Catalysed by acetyl-CoA acyltransferase: SJ05684_b43650.
Step 13: Decanoyl-CoA => trans-Dec-2-enoyl-CoA. Decanoyl-CoA + FAD <=> trans-Dec-2-enoyl-CoA + FADH2 (R04754, EC 1.3.8.7, 1.3.99.-). Catalysed by acyl-CoA dehydrogenase: SJ05684_c23140; acyl-CoA dehydrogenase: SJ05684_b46730.
Step 14: trans-Dec-2-enoyl-CoA <=> (S)-Hydroxydecanoyl-CoA. (S)-Hydroxydecanoyl-CoA <=> trans-Dec-2-enoyl-CoA + H2O (R04744, EC 4.2.1.17). Catalysed by enoyl-CoA hydratase: SJ05684_c37040; 3-hydroxyacyl-CoA dehydrogenase / enoyl-CoA hydratase / 3-hydroxybutyryl-CoA epimerase: SJ05684_b46710, SJ05684_c01390.
Step 15: (S)-Hydroxydecanoyl-CoA <=> 3-Oxodecanoyl-CoA. (S)-Hydroxydecanoyl-CoA + NAD+ <=> 3-Oxodecanoyl-CoA + NADH + H+ (R04743, EC 1.1.1.35). Catalysed by 3-hydroxyacyl-CoA dehydrogenase: SJ05684_b43550, SJ05684_b47400.
Step 16: 3-Oxodecanoyl-CoA <=> Octanoyl-CoA + Acetyl-CoA. Octanoyl-CoA + Acetyl-CoA <=> CoA + 3-Oxodecanoyl-CoA (R03778, EC 2.3.1.16). Catalysed by acetyl-CoA acyltransferase: SJ05684_b43650.
Step 17: Octanoyl-CoA => trans-Oct-2-enoyl-CoA. Octanoyl-CoA + FAD <=> trans-Oct-2-enoyl-CoA + FADH2 (R03777, EC 1.3.8.7, 1.3.99.-). Catalysed by acyl-CoA dehydrogenase: SJ05684_c23140; acyl-CoA dehydrogenase: SJ05684_b46730.
Step 18: trans-Oct-2-enoyl-CoA <=> (S)-3-Hydroxyoctanoyl-CoA. (S)-3-Hydroxyoctanoyl-CoA <=> trans-Oct-2-enoyl-CoA + H2O (R04746, EC 4.2.1.17). Catalysed by enoyl-CoA hydratase: SJ05684_c37040; 3-hydroxyacyl-CoA dehydrogenase / enoyl-CoA hydratase / 3-hydroxybutyryl-CoA epimerase: SJ05684_b46710, SJ05684_c01390.
Step 19: (S)-3-Hydroxyoctanoyl-CoA <=> 3-Oxooctanoyl-CoA. (S)-3-Hydroxyoctanoyl-CoA + NAD+ <=> 3-Oxooctanoyl-CoA + NADH + H+ (R04745, EC 1.1.1.35). Catalysed by 3-hydroxyacyl-CoA dehydrogenase / enoyl-CoA hydratase / 3-hydroxybutyryl-CoA epimerase: SJ05684_b46710, SJ05684_c01390; 3-hydroxyacyl-CoA dehydrogenase: SJ05684_b43550, SJ05684_b47400.
Step 20: 3-Oxooctanoyl-CoA <=> Hexanoyl-CoA + Acetyl-CoA. Hexanoyl-CoA + Acetyl-CoA <=> CoA + 3-Oxooctanoyl-CoA (R04747, EC 2.3.1.16). Catalysed by acetyl-CoA acyltransferase: SJ05684_b43650.
Step 21: Hexanoyl-CoA => trans-Hex-2-enoyl-CoA. Hexanoyl-CoA + FAD <=> trans-Hex-2-enoyl-CoA + FADH2 (R04751, EC 1.3.8.7, 1.3.99.-). Catalysed by acyl-CoA dehydrogenase: SJ05684_c23140; acyl-CoA dehydrogenase: SJ05684_b46730.
Step 22: trans-Hex-2-enoyl-CoA <=> (S)-Hydroxyhexanoyl-CoA. (S)-Hydroxyhexanoyl-CoA <=> trans-Hex-2-enoyl-CoA + H2O (R04749, EC 4.2.1.17). Catalysed by enoyl-CoA hydratase: SJ05684_c37040; 3-hydroxyacyl-CoA dehydrogenase / enoyl-CoA hydratase / 3-hydroxybutyryl-CoA epimerase: SJ05684_b46710, SJ05684_c01390.
Step 23: (S)-Hydroxyhexanoyl-CoA <=> 3-Oxohexanoyl-CoA. (S)-Hydroxyhexanoyl-CoA + NAD+ <=> 3-Oxohexanoyl-CoA + NADH + H+ (R04748, EC 1.1.1.35). Catalysed by 3-hydroxyacyl-CoA dehydrogenase / enoyl-CoA hydratase / 3-hydroxybutyryl-CoA epimerase: SJ05684_b46710, SJ05684_c01390; 3-hydroxyacyl-CoA dehydrogenase: SJ05684_b43550, SJ05684_b47400.
Step 24: 3-Oxohexanoyl-CoA <=> Butanoyl-CoA + Acetyl-CoA. Acetyl-CoA + Butanoyl-CoA <=> CoA + 3-Oxohexanoyl-CoA (R01177, EC 2.3.1.16, 2.3.1.9). Catalysed by acetyl-CoA C-acetyltransferase: SJ05684_c04880, SJ05684_b46700, SJ05684_c01400, SJ05684_c32930, SJ05684_c29520; acetyl-CoA acyltransferase: SJ05684_b43650.
Step 25: Butanoyl-CoA => Crotonoyl-CoA. Butanoyl-CoA + FAD <=> FADH2 + Crotonoyl-CoA (R01175, EC 1.3.8.7, 1.3.99.-). Catalysed by acyl-CoA dehydrogenase: SJ05684_c23140; acyl-CoA dehydrogenase: SJ05684_b46730.
Step 26: Crotonoyl-CoA <=> (S)-3-Hydroxybutanoyl-CoA. (S)-3-Hydroxybutanoyl-CoA <=> Crotonoyl-CoA + H2O (R03026, EC 4.2.1.17). Catalysed by enoyl-CoA hydratase: SJ05684_c37040; 3-hydroxyacyl-CoA dehydrogenase / enoyl-CoA hydratase / 3-hydroxybutyryl-CoA epimerase: SJ05684_b46710, SJ05684_c01390.
Step 27: (S)-3-Hydroxybutanoyl-CoA <=> Acetoacetyl-CoA. (S)-3-Hydroxybutanoyl-CoA + NAD+ <=> Acetoacetyl-CoA + NADH + H+ (R01975, EC 1.1.1.35). Catalysed by 3-hydroxyacyl-CoA dehydrogenase / enoyl-CoA hydratase / 3-hydroxybutyryl-CoA epimerase: SJ05684_b46710, SJ05684_c01390; 3-hydroxyacyl-CoA dehydrogenase: SJ05684_b43550, SJ05684_b47400.
Step 28: Acetoacetyl-CoA <=> Acetyl-CoA. 2 Acetyl-CoA <=> CoA + Acetoacetyl-CoA (R00238, EC 2.3.1.16, 2.3.1.9). Catalysed by acetyl-CoA C-acetyltransferase: SJ05684_c04880, SJ05684_b46700, SJ05684_c01400, SJ05684_c32930, SJ05684_c29520; acetyl-CoA acyltransferase: SJ05684_b43650.

Further reactions
Hexadecanoic acid <=> Palmitoyl-CoA. ATP + Hexadecanoic acid + CoA <=> AMP + Palmitoyl-CoA + Diphosphate (R01280, EC 6.2.1.3). Catalysed by long-chain-fatty-acid---CoA ligase: SJ05684_c01030.
(S)-3-Hydroxybutanoyl-CoA <=> (R)-3-Hydroxybutanoyl-CoA (R03276, EC 5.1.2.3). Catalysed by 3-hydroxyacyl-CoA dehydrogenase / enoyl-CoA hydratase / 3-hydroxybutyryl-CoA epimerase: SJ05684_b46710, SJ05684_c01390.
Glutaryl-CoA => Crotonoyl-CoA. Glutaryl-CoA + FAD <=> FADH2 + Crotonoyl-CoA + CO2 (R02487, EC 1.3.8.6). Catalysed by glutaryl-CoA dehydrogenase: SJ05684_b58320.
Primary alcohol <=> Aldehyde. Primary alcohol + NAD+ <=> Aldehyde + NADH + H+ (R00623, EC 1.1.1.1). Catalysed by S-(hydroxymethyl)glutathione dehydrogenase / alcohol dehydrogenase: SJ05684_b58980, SJ05684_c12150, SJ05684_b55130, SJ05684_b47710; alcohol dehydrogenase, propanol-preferring: SJ05684_c03680, SJ05684_b45920.
Aldehyde <=> Fatty acid. Aldehyde + NAD+ + H2O <=> Fatty acid + NADH + H+ (R00631, EC 1.2.1.3). Catalysed by aldehyde dehydrogenase (NAD+): SJ05684_b46980, SJ05684_b54640, SJ05684_c25990, SJ05684_b49400.
Oxidized rubredoxin => Reduced rubredoxin. 2 Reduced rubredoxin + NAD+ + H+ <=> 2 Oxidized rubredoxin + NADH (R02000, EC 1.18.1.3). Catalysed by 3-phenylpropionate/trans-cinnamate dioxygenase ferredoxin reductase component: SJ05684_b58350, SJ05684_b56510, SJ05684_c34510, SJ05684_c03910, SJ05684_b55010.

Modules complete in this genome
beta-Oxidation, acyl-CoA synthesis (M00086)
beta-Oxidation (M00087)
